3',5'-cyclic di-GMP biosynthesis in Acinetobacter amyesii

Class: Purine metabolism. Proteins placed by automatic annotation (unreviewed entries).

Member: diguanylate cyclase (EC 2.7.7.65). Genes: B1202_09075 (A0A1T1GYQ7)
  2 GTP = 3',3'-c-di-GMP + 2 diphosphate [RHEA:24898]
